RNA processing > RNA 3'-end processing > mRNA polyadenylation > Cleavage Stimulatory Factor (CstF) complex > component CstF77/Rna14
Saccharum spontaneum, MapMan bin assignment (PLAZA 5.0)

Identifier: 16.3.1.3.1
Parent bin: RNA processing > RNA 3'-end processing > mRNA polyadenylation > Cleavage Stimulatory Factor (CstF) complex

Genes assigned to this bin (1):
- Sspon.03G0044480-1C
